Oxidative phosphorylation - Roseateles sp. DAIF2
KEGG pathway kia00190
Organism: Roseateles sp. DAIF2 (Prokaryotes > Bacteria > Betaproteobacteria > Roseateles)
Projected from a reference pathway through KEGG orthologs, so not all of it need apply to this organism.
Class: Metabolism > Energy metabolism

## Reactions
* Succinate + Quinone => Fumarate + Hydroquinone. Quinone + Succinate <=> Hydroquinone + Fumarate (R02164, EC 1.3.5.1). Catalysed by succinate dehydrogenase flavoprotein subunit: G8A07_12900; succinate dehydrogenase iron-sulfur subunit: G8A07_12905; succinate dehydrogenase cytochrome b subunit: sdhC (G8A07_12890); succinate dehydrogenase membrane anchor subunit: sdhD (G8A07_12895).
* Ubiquinone + NADH + H+ => Ubiquinol + NAD+. Ubiquinone + NADH + H+ + 4 H+ <=> Ubiquinol + NAD+ + 4 H+ (R11945, EC 7.1.1.2). Catalysed by NADH-quinone oxidoreductase subunit A: G8A07_16040; NADH-quinone oxidoreductase subunit B: G8A07_02805, G8A07_16035; NADH-quinone oxidoreductase subunit C: G8A07_16030; NADH-quinone oxidoreductase subunit D: G8A07_16025; NADH-quinone oxidoreductase subunit E: nuoE (G8A07_16020); NADH-quinone oxidoreductase subunit F: nuoF (G8A07_16015); NADH-quinone oxidoreductase subunit G: G8A07_16010; NADH-quinone oxidoreductase subunit H: nuoH (G8A07_16005); NADH-quinone oxidoreductase subunit I: nuoI (G8A07_16000); NADH-quinone oxidoreductase subunit J: G8A07_15995; NADH-quinone oxidoreductase subunit K: nuoK (G8A07_15990); NADH-quinone oxidoreductase subunit L: nuoL (G8A07_15985); NADH-quinone oxidoreductase subunit M: G8A07_15980; NADH-quinone oxidoreductase subunit N: nuoN (G8A07_15975).

## Other genes on the map
* G8A07_02270: NAD(P)/FAD-dependent oxidoreductase [K03885; EC 1.6.5.9]
* petA (G8A07_21445): ubiquinol-cytochrome c reductase iron-sulfur subunit [K00411; EC 7.1.1.8]
* G8A07_21440: cytochrome bc complex cytochrome b subunit [K00412]
* G8A07_21435: cytochrome c1 [K00413]
* G8A07_05590: protoheme IX farnesyltransferase [K02257; EC 2.5.1.141]
* G8A07_06855: protoheme IX farnesyltransferase [K02257; EC 2.5.1.141]
* cyoD (G8A07_12080): cytochrome o ubiquinol oxidase subunit IV [K02300]
* G8A07_05585: cytochrome C oxidase subunit IV [K02277; EC 7.1.1.9]
* G8A07_05575: bb3-type cytochrome oxidase subunit III [K02276; EC 7.1.1.9]
* G8A07_05580: bb3-type cytochrome oxidase subunit IV [K02276; EC 7.1.1.9]
* G8A07_06830: cytochrome c oxidase subunit 3 [K02276; EC 7.1.1.9]
* G8A07_05570: cytochrome c oxidase subunit I [K02274; EC 7.1.1.9]
* ctaD (G8A07_06815): cytochrome c oxidase subunit I [K02274; EC 7.1.1.9]
* coxB (G8A07_05565): cytochrome c oxidase subunit II [K02275; EC 7.1.1.9]
* coxB (G8A07_06810): cytochrome c oxidase subunit II [K02275; EC 7.1.1.9]
* G8A07_06820: cytochrome c oxidase assembly protein [K02258]
* G8A07_06850: heme A synthase [K02259; EC 1.17.99.9]
* ccoN (G8A07_10410): cytochrome-c oxidase, cbb3-type subunit I [K00404; EC 7.1.1.9]
* ccoO (G8A07_10415): cytochrome-c oxidase, cbb3-type subunit II [K00405]
* G8A07_14325: cytochrome-c oxidase [K00405]
* G8A07_10420: cbb3-type cytochrome c oxidase subunit 3 [K00407]
* ccoP (G8A07_10425): cytochrome-c oxidase, cbb3-type subunit III [K00406]
* cyoC (G8A07_12085): cytochrome o ubiquinol oxidase subunit III [K02299]
* cyoB (G8A07_12090): cytochrome o ubiquinol oxidase subunit I [K02298; EC 7.1.1.3]
* cyoA (G8A07_12095): ubiquinol oxidase subunit II [K02297; EC 7.1.1.3]
* G8A07_09045: cytochrome ubiquinol oxidase subunit I [K00425; EC 7.1.1.7]
* G8A07_09050: cytochrome d ubiquinol oxidase subunit II [K00426; EC 7.1.1.7]
* G8A07_10850: c-type cytochrome [K08738]
* G8A07_23530: c-type cytochrome [K08738]
* G8A07_03095: F0F1 ATP synthase subunit alpha [K02111; EC 7.1.2.2, 7.2.2.1]
* atpD (G8A07_03105): F0F1 ATP synthase subunit beta [K02112; EC 7.1.2.2, 7.2.2.1]
* atpG (G8A07_03100): F0F1 ATP synthase subunit gamma [K02115]
* G8A07_03090: F0F1 ATP synthase subunit delta [K02113]
* G8A07_03110: F0F1 ATP synthase subunit epsilon [K02114]
* atpB (G8A07_03075): F0F1 ATP synthase subunit A [K02108]
* G8A07_03085: F0F1 ATP synthase subunit B [K02109]
* atpE (G8A07_03080): F0F1 ATP synthase subunit C [K02110]
* ppa (G8A07_19935): inorganic diphosphatase [K01507; EC 3.6.1.1]
* ppk1 (G8A07_08585): polyphosphate kinase 1 [K00937; EC 2.7.4.1]

## Modules complete in this genome
* Cytochrome c oxidase, cbb3-type (M00156)
* NADH:quinone oxidoreductase, prokaryotes (M00144)
* Succinate dehydrogenase, prokaryotes (M00149)
* Cytochrome bc1 complex respiratory unit (M00151)
* Cytochrome c oxidase, prokaryotes (M00155)
* Cytochrome o ubiquinol oxidase (M00417)
* F-type ATPase, prokaryotes and chloroplasts (M00157)
